Organism: Neolecta irregularis DAH-3. Proteins placed by automatic annotation (unreviewed entries).

Other members. Genes: NEOLI_000296 (A0A1U7LUA5)

Pathway: IMP biosynthesis via salvage pathway (purine metabolism) in Neolecta irregularis DAH-3.
